A KEGG organism pathway
Organism: Nocardioides daphniae (Prokaryotes > Bacteria > Actinomycetota > Nocardioides)
Projected from a reference pathway through KEGG orthologs, so not all of it need apply to this organism.

Reactions
- epsilon-Caprolactone => 6-Hydroxyhexanoic acid. epsilon-Caprolactone + H2O <=> 6-Hydroxyhexanoic acid (R03751, EC 3.1.1.83). Catalysed by epsilon-lactone hydrolase: E2C04_15915.
- 5-Carboxy-2-pentenoyl-CoA => (3S)-3-Hydroxyadipyl-CoA. 5-Carboxy-2-pentenoyl-CoA + H2O <=> (3S)-3-Hydroxyadipyl-CoA (R06942, EC 4.2.1.17). Catalysed by enoyl-CoA hydratase: E2C04_11755.

The pathway described above: Caprolactam degradation - Nocardioides daphniae
KEGG pathway ndp00930
Class: Metabolism > Xenobiotics biodegradation and metabolism
